Pyridoxal 5'-phosphate biosynthesis in Halonotius roseus

Class: Cofactor biosynthesis. Proteins placed by automatic annotation (unreviewed entries).

Member: pyridoxal 5'-phosphate synthase (glutamine hydrolyzing) (EC 4.3.3.6). Genes: pdxS (EWF95_07845, A0A544QN96)
  aldehydo-D-ribose 5-phosphate + D-glyceraldehyde 3-phosphate + L-glutamine = pyridoxal 5'-phosphate + L-glutamate + phosphate + 3 H2O + H(+) [RHEA:31507]
Member: pyridoxal 5'-phosphate synthase (glutamine hydrolyzing) (EC 4.3.3.6); glutaminase (EC 3.5.1.2). Genes: pdxT (EWF95_05845, A0A544QSL5)
  aldehydo-D-ribose 5-phosphate + D-glyceraldehyde 3-phosphate + L-glutamine = pyridoxal 5'-phosphate + L-glutamate + phosphate + 3 H2O + H(+) [RHEA:31507]
  L-glutamine + H2O = L-glutamate + NH4(+) [RHEA:15889]
